Type IV secretion system in Actinobaculum 313

Genome GCF_003073475.1 (Actinomycetota); 2 of 18 orthologous groups present.

- VirB4, Type IV secretion system ATPase VirB4 (COG3451): DDD63_RS08995 (WP_240611237.1, 349 aa)
- VirD4, Type IV secretion/DNA transfer system ATPase VirD4/TraG/TraD (COG3505): DDD63_RS08950 (WP_108716076.1, 671 aa)
Not found in this genome: VirB1 (COG6031), VirB2 (COG3838), VirB3 (COG3702), VirB5 (COG6032), VirB6 (COG3704), VirB7 (COG6033), VirB8 (COG3736), VirB9 (COG3504), VirB10 (COG2948), VirB11 (COG0630), VirD2 (COG3843), VirJ (COG3946), TraF (COG4959), TrbD (COG5268), TrbF (COG3701), TrbL (COG3846)
